Organism: Oryza glaberrima

Inferred computationally, by protein orthology, from the curated rice pathway; names of forms and residue numbers follow that pathway's proteins.

Steps:

Step 1. Conversion of uracil to dihydrouracil
NADPH + Ura -> 5,6-Dihydrouracil + NADP+
Location: plastid stroma
Enzyme or catalyst: LOC127764436, dihydropyrimidine dehydrogenase (NADP+) activity (EC 1.3.1.2)
Where:
  Ura = uracil

Genes (1): LOC127764436

These steps make up the pathway: Beta-alanine biosynthesis III
Plant Reactome R-OGL-1119297; GO: beta-alanine biosynthetic process (GO:0019483)

Part of: Amino acid biosynthesis